Cysteine biosynthesis in Pimelobacter simplex VKM Ac-2033D

Genome GCF_000785495.1 (Actinomycetota); 6 of 8 orthologous groups present.

- CysN, Sulfate adenylyltransferase large subunit (COG2895; EC 2.7.7.4): KR76_RS22555 (WP_052138993.1, 428 aa)
- CysC, Adenylylsulfate kinase (COG0529; EC 2.7.1.25): KR76_RS22530 (WP_038681512.1, 618 aa)
- CysH, Phosphoadenylyl sulfate (PAPS) reductase (COG0175; EC 1.8.4.8): KR76_RS15390 (WP_038679497.1, 248 aa), KR76_RS22550 (WP_235319030.1, 305 aa)
- CysI, Sulfite reductase beta subunit (hemoprotein) (COG0155; EC 1.8.1.2): KR76_RS15385 (WP_038679495.1, 572 aa), KR76_RS17040 (WP_038679913.1, 278 aa)
- CysE, Serine acetyltransferase (COG1045; EC 2.3.1.30): KR76_RS31010 (WP_052138995.1, 167 aa)
- CysK, Cysteine synthase (COG0031; EC 2.5.1.47): KR76_RS08150 (WP_038677651.1, 322 aa), KR76_RS08975 (WP_038677824.1, 461 aa), KR76_RS25260 (WP_038682288.1, 354 aa)
Not found in this genome: MET3 (COG2046), CysJ (COG0369)
